ABC transporters - Vigna radiata (mung bean)
KEGG pathway vra02010
Organism: Vigna radiata (mung bean) (Eukaryotes > Plants > Eudicots > Pea family)
Derived from the reference map by orthology, which does not show that the pathway is active here.
Class: Environmental Information Processing > Membrane transport

## Genes
  106757560: ATP-binding cassette sub-family [K05643]
  106772754: ABC transporter [K05657]
  106754856: ABC transporter
  106755434: ABC transporter
  106755510: ABC transporter
  106756988: ABC transporter
  106757605: ABC transporter
  106759202: ABC transporter
  106765211: ABC transporter
  106765806: ABC transporter
  106766519: ABC transporter
  106766896: ABC transporter
  106768648: ABC transporter
  106768839: ABC transporter
  106769062: ABC transporter
  106770176: ABC transporter
  106771398: putative ABC transporter
  106771919: ABC transporter
  106771959: ABC transporter
  106772273: ABC transporter
  106773101: ABC transporter
  106774930: ABC transporter
  106774931: ABC transporter
  106776571: ABC transporter
  106777606: ABC transporter
  106779081: ABC transporter
  106780784: ABC transporter
  106764839: ABC transporter [K05662]
  106762324: ABC transporter [K05674]
